Clusters of the STRING functional association network
Organism: Monosiga brevicollis
Each line gives the genes, then the name.

A9UQF5_MONBE, A9US86_MONBE, A9UXM0_MONBE, A9UYP4_MONBE, A9V7K9_MONBE, A9VDW9_MONBE -> COPI vesicle coat
A9UQI0_MONBE, A9UYP7_MONBE, A9V4N8_MONBE, A9V9C0_MONBE, A9VAR7_MONBE -> Transmembrane emp24 domain-containing protein
A9UPE3_MONBE, A9UPR4_MONBE, A9UPZ8_MONBE, A9UQ02_MONBE, A9UQ20_MONBE, A9UQE2_MONBE, A9UQQ7_MONBE, A9URL9_MONBE, A9URR0_MONBE, A9URW1_MONBE, A9US22_MONBE, A9UWJ2_MONBE, A9V054_MONBE, A9V1U1_MONBE, A9V205_MONBE, A9V206_MONBE, A9V3P8_MONBE, A9V4M9_MONBE, A9V4S8_MONBE, A9V592_MONBE, A9V5R0_MONBE, A9V9G0_MONBE, A9V9J4_MONBE, A9VBF3_MONBE, A9VBF9_MONBE, A9VBP9_MONBE, A9VCR6_MONBE, A9VD00_MONBE, A9VD58_MONBE, A9VDF2_MONBE, A9VDZ7_MONBE -> COPII-mediated vesicle transport, and TRAPP complex
A9UPR4_MONBE, A9UPZ8_MONBE, A9UQE2_MONBE, A9URL9_MONBE, A9URW1_MONBE, A9V054_MONBE, A9V205_MONBE, A9V206_MONBE, A9V3P8_MONBE, A9V4S8_MONBE, A9V9G0_MONBE, A9V9J4_MONBE, A9VCR6_MONBE, A9VD00_MONBE, A9VD58_MONBE, A9VDF2_MONBE -> Cargo concentration in the ER, and COPII-coated vesicle budding
A9UPZ8_MONBE, A9UQE2_MONBE, A9URL9_MONBE, A9V054_MONBE, A9V4S8_MONBE, A9V9G0_MONBE, A9V9J4_MONBE, A9VCR6_MONBE, A9VD58_MONBE, A9VDF2_MONBE -> COPII vesicle coat, and DDHD domain
A9UPZ8_MONBE, A9URL9_MONBE, A9V9G0_MONBE, A9V9J4_MONBE, A9VCR6_MONBE -> COPII vesicle coat
A9UNJ0_MONBE, A9UXP1_MONBE, A9V4I7_MONBE, A9V8S2_MONBE, A9V9W2_MONBE -> Azathioprine ADME, and Brutons tyrosine kinase Cys-rich motif
A9UPE3_MONBE, A9UQ02_MONBE, A9UQ20_MONBE, A9UQQ7_MONBE, A9URR0_MONBE, A9US22_MONBE, A9UWJ2_MONBE, A9V1U1_MONBE, A9V4M9_MONBE, A9V592_MONBE, A9V5R0_MONBE, A9VBF3_MONBE, A9VBF9_MONBE, A9VBP9_MONBE, A9VDZ7_MONBE -> TRAPP complex, and Golgi Cisternae Pericentriolar Stack Reorganization
A9UPE3_MONBE, A9UQ20_MONBE, A9URR0_MONBE, A9US22_MONBE, A9V4M9_MONBE, A9V592_MONBE, A9V5R0_MONBE, A9VBF9_MONBE, A9VBP9_MONBE, A9VDZ7_MONBE -> TRAPP complex, and Golgi Cisternae Pericentriolar Stack Reorganization
A9UPE3_MONBE, A9URR0_MONBE, A9V592_MONBE, A9VBF9_MONBE, A9VBP9_MONBE -> TRAPP complex
A9UQ02_MONBE, A9UQQ7_MONBE, A9UWJ2_MONBE, A9V1U1_MONBE, A9VBF3_MONBE -> Domain in Tre-2, BUB2p, and Cdc16p. Probable Rab-GAPs., and Golgi Cisternae Pericentriolar Stack Reorganization
A9UNN5_MONBE, A9UNZ6_MONBE, A9UPW8_MONBE, A9UQ21_MONBE, A9UQR3_MONBE, A9URF9_MONBE, A9URV6_MONBE, A9URW3_MONBE, A9USS4_MONBE, A9UTB4_MONBE, A9UTQ4_MONBE, A9UU51_MONBE, A9UUC4_MONBE, A9UUH9_MONBE, A9UVS6_MONBE, A9UX66_MONBE, A9UYE4_MONBE, A9UYG4_MONBE, A9UYR4_MONBE, A9V0Q3_MONBE, A9V175_MONBE, A9V308_MONBE, A9V3X0_MONBE, A9V537_MONBE, A9V6L6_MONBE, A9V7H4_MONBE, A9V7Z0_MONBE, A9V8B6_MONBE, A9V8R2_MONBE, A9V9G1_MONBE, A9V9X3_MONBE, A9VAA2_MONBE, A9VAP5_MONBE, A9VB09_MONBE, A9VCJ3_MONBE, A9VCL2_MONBE, A9VCL3_MONBE, A9VCM0_MONBE, A9VCQ0_MONBE, A9VE95_MONBE, A9VEC1_MONBE -> RAB geranylgeranylation, and VxPx cargo-targeting to cilium
A9UNN5_MONBE, A9UNZ6_MONBE, A9UQ21_MONBE, A9UQR3_MONBE, A9URW3_MONBE, A9UTB4_MONBE, A9UU51_MONBE, A9UUC4_MONBE, A9UYE4_MONBE, A9UYG4_MONBE, A9UYR4_MONBE, A9V175_MONBE, A9V3X0_MONBE, A9V537_MONBE, A9V6L6_MONBE, A9V7H4_MONBE, A9V9X3_MONBE, A9VAP5_MONBE, A9VCJ3_MONBE, A9VCL2_MONBE, A9VCL3_MONBE, A9VCM0_MONBE, A9VCQ0_MONBE, A9VE95_MONBE, A9VEC1_MONBE -> Exocytosis, and ArfGAP domain superfamily
A9UNN5_MONBE, A9UNZ6_MONBE, A9UQ21_MONBE, A9URW3_MONBE, A9UTB4_MONBE, A9UU51_MONBE, A9UUC4_MONBE, A9UYE4_MONBE, A9UYR4_MONBE, A9V175_MONBE, A9V3X0_MONBE, A9V537_MONBE, A9V9X3_MONBE, A9VAP5_MONBE, A9VCJ3_MONBE, A9VCL2_MONBE, A9VCL3_MONBE, A9VCM0_MONBE, A9VCQ0_MONBE, A9VEC1_MONBE -> VxPx cargo-targeting to cilium, and RAB geranylgeranylation
A9UNZ6_MONBE, A9UQ21_MONBE, A9UTB4_MONBE, A9UU51_MONBE, A9UUC4_MONBE, A9UYE4_MONBE, A9UYR4_MONBE, A9V537_MONBE, A9VAP5_MONBE, A9VCJ3_MONBE, A9VCL2_MONBE, A9VCL3_MONBE, A9VCM0_MONBE, A9VCQ0_MONBE, A9VEC1_MONBE -> Exocyst, and Exocytosis
A9UNZ6_MONBE, A9UTB4_MONBE, A9UUC4_MONBE, A9UYE4_MONBE, A9UYR4_MONBE, A9V537_MONBE, A9VAP5_MONBE, A9VCJ3_MONBE, A9VCL3_MONBE, A9VCM0_MONBE -> Exocyst, and Transport vesicle
A9UTB4_MONBE, A9UUC4_MONBE, A9V537_MONBE, A9VCJ3_MONBE, A9VCL3_MONBE -> Exocyst
A9UPW8_MONBE, A9URF9_MONBE, A9URV6_MONBE, A9USS4_MONBE, A9UTQ4_MONBE, A9UUH9_MONBE, A9UVS6_MONBE, A9UX66_MONBE, A9V0Q3_MONBE, A9V308_MONBE, A9V7Z0_MONBE, A9V8B6_MONBE, A9V8R2_MONBE, A9V9G1_MONBE, A9VAA2_MONBE, A9VB09_MONBE -> RAB geranylgeranylation
A9URV6_MONBE, A9USS4_MONBE, A9UTQ4_MONBE, A9UUH9_MONBE, A9V0Q3_MONBE, A9V308_MONBE, A9V7Z0_MONBE, A9V8B6_MONBE, A9V8R2_MONBE, A9V9G1_MONBE, A9VAA2_MONBE -> Prenylation, and Regulation of nucleocytoplasmic transport
A9UPQ8_MONBE, A9UPS2_MONBE, A9UQR8_MONBE, A9UQX3_MONBE, A9URL6_MONBE, A9URN7_MONBE, A9US10_MONBE, A9USW5_MONBE, A9USZ8_MONBE, A9UV19_MONBE, A9UW25_MONBE, PI3K-CA_gamma, A9V255_MONBE, A9V264_MONBE, A9V2L8_MONBE, A9V408_MONBE, A9V4D1_MONBE, A9V4F6_MONBE, A9V4G0_MONBE, A9V4N6_MONBE, A9V510_MONBE, A9V545_MONBE, A9V5H3_MONBE, A9V6N9_MONBE, A9VC65_MONBE, B0K0C1_MONBE -> Mixed, incl. Ras-like guanine nucleotide exchange factor, and Phosphotyrosine residue binding
A9URV6_MONBE, A9USS4_MONBE, A9UTQ4_MONBE, A9V7Z0_MONBE, A9V9G1_MONBE -> Rab-protein geranylgeranyltransferase complex
A9UPQ8_MONBE, A9UPS2_MONBE, A9UQR8_MONBE, A9UQX3_MONBE, A9URL6_MONBE, A9US10_MONBE, A9USZ8_MONBE, A9UV19_MONBE, A9UW25_MONBE, PI3K-CA_gamma, A9V264_MONBE, A9V2L8_MONBE, A9V408_MONBE, A9V4D1_MONBE, A9V4F6_MONBE, A9V4G0_MONBE, A9V4N6_MONBE, A9V510_MONBE, A9V545_MONBE, A9V5H3_MONBE, A9V6N9_MONBE -> Mixed, incl. Guanine nucleotide exchange factor for Ras-like small GTPases, and GPVI-mediated activation cascade
A9UQ26_MONBE, A9UQB4_MONBE, A9UQW8_MONBE, A9UR89_MONBE, A9URH4_MONBE, A9USP8_MONBE, A9USW6_MONBE, A9UUQ5_MONBE, A9UUV1_MONBE, A9UUX0_MONBE, A9UVG6_MONBE, A9UX85_MONBE, A9UZG9_MONBE, A9UZP1_MONBE, A9UZQ4_MONBE, A9V391_MONBE, A9V435_MONBE, A9V4G1_MONBE, A9V5P6_MONBE, A9V5P9_MONBE, A9V5Q8_MONBE, A9V5W7_MONBE, A9V672_MONBE, A9V8C2_MONBE, A9VA76_MONBE, A9VAM6_MONBE, A9VBZ3_MONBE, A9VDC1_MONBE, A9VDI3_MONBE, A9VDV7_MONBE -> Mixed, incl. HOPS complex, and Endocytic vesicle
A9UR89_MONBE, A9URH4_MONBE, A9USP8_MONBE, A9UUX0_MONBE, A9UX85_MONBE, A9UZQ4_MONBE, A9V391_MONBE, A9V435_MONBE, A9V4G1_MONBE, A9V5Q8_MONBE, A9V5W7_MONBE, A9V672_MONBE, A9VA76_MONBE, A9VDC1_MONBE -> HOPS complex, and Endosomal vesicle fusion
A9URH4_MONBE, A9UX85_MONBE, A9V391_MONBE, A9V4G1_MONBE, A9V5W7_MONBE -> HOPS complex
A9UR89_MONBE, A9UUX0_MONBE, A9V5Q8_MONBE, A9V672_MONBE, A9VA76_MONBE -> Phagocytic vesicle membrane, and Mon1-Ccz1 complex
A9UPS2_MONBE, A9UQR8_MONBE, A9UQX3_MONBE, A9URL6_MONBE, A9US10_MONBE, A9USZ8_MONBE, A9UV19_MONBE, A9UW25_MONBE, PI3K-CA_gamma, A9V4F6_MONBE, A9V4N6_MONBE, A9V510_MONBE, A9V545_MONBE, A9V5H3_MONBE, A9V6N9_MONBE -> Mixed, incl. Guanine nucleotide exchange factor for Ras-like small GTPases, and GPVI-mediated activation cascade
A9UQ26_MONBE, A9UQB4_MONBE, A9UQW8_MONBE, A9USW6_MONBE, A9UUQ5_MONBE, A9UUV1_MONBE, A9UZG9_MONBE, A9V5P6_MONBE, A9V5P9_MONBE, A9V8C2_MONBE, A9VAM6_MONBE, A9VBZ3_MONBE, A9VDI3_MONBE, A9VDV7_MONBE -> Mixed, incl. Vacuolar protein sorting-associated protein 9-like, and Dynamin family
A9USW6_MONBE, A9UUQ5_MONBE, A9UZG9_MONBE, A9VAM6_MONBE, A9VDV7_MONBE -> Mixed, incl. AN1-like Zinc finger, and RABX5, catalytic core helical domain
A9UPS2_MONBE, A9UQX3_MONBE, A9URL6_MONBE, A9USZ8_MONBE, A9UV19_MONBE, A9V4N6_MONBE, A9V510_MONBE, A9V545_MONBE, A9V5H3_MONBE, A9V6N9_MONBE -> Phosphotyrosine residue binding, and Ras-like guanine nucleotide exchange factor, N-terminal
A9UQ26_MONBE, A9UQW8_MONBE, A9V5P6_MONBE, A9V5P9_MONBE, A9VBZ3_MONBE -> Dynamin family, and Sec1 family
A9UQ07_MONBE, A9URF3_MONBE, A9USK9_MONBE, A9UWY7_MONBE, A9V379_MONBE, A9V822_MONBE -> TBC/RABGAPs, and cDENN domain
A9USZ8_MONBE, A9UV19_MONBE, A9V4N6_MONBE, A9V510_MONBE, A9V6N9_MONBE -> Mixed, incl. Generation of second messenger molecules, and Non-membrane spanning protein tyrosine phosphatase activity
A9UNT2_MONBE, A9UPC6_MONBE, A9UPN7_MONBE, A9UPP9_MONBE, A9UPX3_MONBE, A9UQI1_MONBE, A9UQP2_MONBE, A9UQQ9_MONBE, A9UR57_MONBE, A9URQ9_MONBE, A9URU5_MONBE, A9USE4_MONBE, A9UTF4_MONBE, A9UTZ3_MONBE, A9UUA5_MONBE, A9UUI4_MONBE, A9UVC4_MONBE, A9UWE0_MONBE, A9UXD8_MONBE, A9UXR8_MONBE, A9UXU6_MONBE, A9UY26_MONBE, A9UYN3_MONBE, A9UZ38_MONBE, A9UZP4_MONBE, A9V2S0_MONBE, A9V3X8_MONBE, A9V568_MONBE, A9V583_MONBE, A9V5C9_MONBE, A9V6Y0_MONBE, A9V772_MONBE, A9V7E3_MONBE, A9V7Q1_MONBE, A9V9D1_MONBE, A9V9L3_MONBE, A9VAE9_MONBE, A9VAJ4_MONBE, A9VBA0_MONBE, A9VBD6_MONBE, A9VBF0_MONBE, A9VBI8_MONBE, A9VBV6_MONBE, A9VBY9_MONBE, A9VC52_MONBE, A9VC53_MONBE, A9VC88_MONBE, A9VCG6_MONBE, A9VCZ8_MONBE, A9VD09_MONBE, A9VD16_MONBE, A9VDE4_MONBE, A9VDJ9_MONBE, A9VDP6_MONBE -> Mixed, incl. trans-Golgi Network Vesicle Budding, and Clathrin-coated vesicle
A9UNT2_MONBE, A9UPN7_MONBE, A9UPX3_MONBE, A9UQI1_MONBE, A9UQP2_MONBE, A9UQQ9_MONBE, A9UR57_MONBE, A9URQ9_MONBE, A9URU5_MONBE, A9USE4_MONBE, A9UTF4_MONBE, A9UTZ3_MONBE, A9UUA5_MONBE, A9UUI4_MONBE, A9UVC4_MONBE, A9UWE0_MONBE, A9UXD8_MONBE, A9UXR8_MONBE, A9UXU6_MONBE, A9UYN3_MONBE, A9UZ38_MONBE, A9UZP4_MONBE, A9V2S0_MONBE, A9V3X8_MONBE, A9V568_MONBE, A9V583_MONBE, A9V5C9_MONBE, A9V6Y0_MONBE, A9V772_MONBE, A9V7E3_MONBE, A9V7Q1_MONBE, A9V9D1_MONBE, A9V9L3_MONBE, A9VAE9_MONBE, A9VAJ4_MONBE, A9VBA0_MONBE, A9VBD6_MONBE, A9VBF0_MONBE, A9VBI8_MONBE, A9VBV6_MONBE, A9VBY9_MONBE, A9VC53_MONBE, A9VC88_MONBE, A9VCG6_MONBE, A9VD09_MONBE, A9VD16_MONBE, A9VDE4_MONBE, A9VDJ9_MONBE, A9VDP6_MONBE -> Mixed, incl. trans-Golgi Network Vesicle Budding, and Clathrin-coated vesicle
A9UNT2_MONBE, A9UPX3_MONBE, A9UQI1_MONBE, A9UQP2_MONBE, A9UQQ9_MONBE, A9UR57_MONBE, A9URQ9_MONBE, A9USE4_MONBE, A9UTF4_MONBE, A9UTZ3_MONBE, A9UUA5_MONBE, A9UVC4_MONBE, A9UWE0_MONBE, A9UXD8_MONBE, A9UXU6_MONBE, A9UZ38_MONBE, A9UZP4_MONBE, A9V2S0_MONBE, A9V3X8_MONBE, A9V568_MONBE, A9V583_MONBE, A9V5C9_MONBE, A9V6Y0_MONBE, A9V7E3_MONBE, A9V9L3_MONBE, A9VAE9_MONBE, A9VAJ4_MONBE, A9VBA0_MONBE, A9VBI8_MONBE, A9VBV6_MONBE, A9VBY9_MONBE, A9VC88_MONBE, A9VCG6_MONBE, A9VD09_MONBE, A9VD16_MONBE, A9VDJ9_MONBE -> AP-type membrane coat adaptor complex, and trans-Golgi Network Vesicle Budding
A9UPX3_MONBE, A9UQI1_MONBE, A9UQQ9_MONBE, A9USE4_MONBE, A9UTF4_MONBE, A9UTZ3_MONBE, A9UVC4_MONBE, A9UWE0_MONBE, A9UXU6_MONBE, A9UZ38_MONBE, A9UZP4_MONBE, A9V2S0_MONBE, A9V3X8_MONBE, A9V568_MONBE, A9V5C9_MONBE, A9V6Y0_MONBE, A9V7E3_MONBE, A9V9L3_MONBE, A9VAE9_MONBE, A9VBI8_MONBE, A9VBV6_MONBE, A9VC88_MONBE, A9VCG6_MONBE, A9VD09_MONBE, A9VD16_MONBE, A9VDJ9_MONBE -> Mixed, incl. AP-type membrane coat adaptor complex, and Adaptor protein complex, sigma subunit
A9UQI1_MONBE, A9UQQ9_MONBE, A9UTZ3_MONBE, A9UVC4_MONBE, A9UZ38_MONBE, A9V3X8_MONBE, A9V6Y0_MONBE, A9VAE9_MONBE, A9VBI8_MONBE, A9VC88_MONBE, A9VD09_MONBE, A9VD16_MONBE, A9VDJ9_MONBE -> AP-type membrane coat adaptor complex, and Adaptor protein complex, sigma subunit
A9UQI1_MONBE, A9UZ38_MONBE, A9VAE9_MONBE, A9VBI8_MONBE, A9VD09_MONBE -> Clathrin coat of trans-Golgi network vesicle, and Vesicle uncoating
A9UPX3_MONBE, A9USE4_MONBE, A9UTF4_MONBE, A9UXU6_MONBE, A9UZP4_MONBE, A9V2S0_MONBE, A9V568_MONBE, A9V5C9_MONBE, A9V7E3_MONBE, A9V9L3_MONBE, A9VBV6_MONBE -> Mixed, incl. Clathrin-coated vesicle membrane, and ANTH domain
